Pathway: Virion - Hepatitis viruses - Homarus americanus (American lobster)
KEGG pathway hame03272
Organism: Homarus americanus (American lobster) (Eukaryotes > Animals > other Arthropods > Crustaceans)
Projected from a reference pathway through KEGG orthologs, so not all of it need apply to this organism.
Class: Genetic Information Processing > Information processing in viruses

Genes:
Egfr (121865936): epidermal growth factor receptor-like [K04361; EC 2.7.10.1]
121860745: tetraspanin-1-like [K06508]
121855590: lysosome-associated membrane glycoprotein 1-like [K06528]
121874610: LOW QUALITY PROTEIN: venom dipeptidyl peptidase 4-like [K01278; EC 3.4.14.5]
ALiX (121861663): programmed cell death 6-interacting protein-like [K12200]
121863798: IST1 homolog isoform X1 [K19476]
Ist1 (121863810): IST1 homolog isoform X1 [K19476]
121856041: charged multivesicular body protein 1a-like [K12197]
Chmp1 (121873174): charged multivesicular body protein 1b-like [K12197]
shrb (121856441): charged multivesicular body protein 4c-like [K12194]
121875826: charged multivesicular body protein 7-like [K15053]
Vps4 (121865205): vacuolar protein sorting-associated protein 4-like isoform X1 [K12196]
121871877: suppressor protein of bem1/bed5 double mutants-like isoform X1 [K12196]
121858515: CD63 antigen-like [K06497]
121858516: leukocyte surface antigen CD53-like [K06497]
121867881: tetraspanin-15-like [K06497]
121877699: CD63 antigen-like [K06497]
TSG101 (121860989): tumor susceptibility gene 101 protein-like isoform X1 [K12183]
